Organism: Vaccinium macrocarpon
Source: MapMan bin assignment (PLAZA 5.0)

Genes assigned to this bin (1):
- vmacro03645

MapMan bin: Amino acid metabolism > degradation > aromatic amino acid > tyrosine > fumarylacetoacetate hydrolase (FAH)
Identifier: 4.2.8.4.4
Parent bin: Amino acid metabolism > degradation > aromatic amino acid > tyrosine
